Organism: Halobiforma nitratireducens JCM 10879. Proteins placed by automatic annotation (unreviewed entries).

Member: trehalose-phosphatase (EC 3.1.3.12). Genes: C446_13229 (M0LNI9)
  alpha,alpha-trehalose 6-phosphate + H2O = alpha,alpha-trehalose + phosphate [RHEA:23420]

Pathway: trehalose biosynthesis (glycan biosynthesis) in Halobiforma nitratireducens JCM 10879.
